WRKY29 targets
Arabidopsis thaliana, PlantRegMap

Transcription factor gene: AT4G23550
Family: WRKY
Product: WRKY family transcription factor
Method: promoter scan with the factor's binding motif, no further support

Genes with the motif in their promoter (548):
AT1G28870, HAE, AT4G22980, AT4G30150, AT3G46480, PRL, AT1G65483, AT4G20620, MORF4, AT3G22060, AT1G53370, AT1G05700, AT5G07770, AT5G04730, AT1G28790, AT3G51340, AT1G45229, AT3G27845, AT4G20610, AT5G51380, AT1G28930, AT4G20560, AT5G19221, AT4G20680, MIR407,
AT1G10180, AT3G15357, ERF53, HEXO1, INT4, AT4G20640, AT5G10830, AT1G28850, AT5G61470, AT4G17520, AT3G60180, AT3G25510, DG1, AT2G40113, DAR6, AT4G39560, AT3G18790, AT3G44718, AT4G26550, AT1G45015, AT1G65486, AT1G59171, AT4G17486, AT1G20875, AT1G33880,
UPS3, AT1G63750, MOT1, AT2G32520, CYCD2;1, AT4G20570, AT1G28860, HAOX1, AT1G24240, CRK23, AT1G33900, AT1G45240, AT4G31650, ERS, GLOX1, LUH, AT5G16170, AT1G28990, AT4G14805, CAT2, MLO6, AT1G53610, PHT1;9, AT3G45180, U2.2,
AT1G52440, AT3G12040, LOL2, AT1G72950, AT4G28380, AT1G19430, AT1G35040, SAG24, HCEF1, AT5G44585, AT5G59500, AT5G53910, AT5G06480, AT3G58600, BPEp, AT5G24940, AT5G25970, AT3G17070, Cand6, AT5G38210, AT5G08450, ZIP3, HB26, AT5G09630, SUMO3,
AT1G48220, AT4G16162, AT2G20562, EML3, AT1G72060, AT5G55610, AT3G05730, AT1G63230, CYT1, PDE334, AT1G30550, AT5G52815, AT4G32680, AT1G77122, AT4G11393, AT5G25860, AT1G28940, IWS1, AT5G07650, ILL3, AT1G12030, AT1G22550, AT1G16930, SCPL19, SCRL12,
AT1G31270, AT1G17600, CYP705A5, SWI3C, AT2G33970, AT1G50180, AT1G34050, CIPK13, AT2G37680, AT5G11880, AT4G15070, CHX17, PPI2, AT1G61460, AT1G09195, CARB, AT3G48070, AT2G14635, AT2G33890, AT1G28880, AT4G25740, AT4G20530, AT4G01340, CYP705A25, AT1G65481,
AT4G20650, AT5G60320, EMB3147, ACO2, AT5G33330, AT1G33612, EPC1, AT5G40510, AT3G27420, AT3G50210, AT5G48780, AT1G71170, CAT8, AT1G78190, AT1G69980, AT1G07476, AT1G27180, AT5G14995, AT3G47050, CRK10, AT1G55440, XEG113, NADP-ME4, AT1G53633, AT2G41810,
AT3G07510, AT2G40205, RPM1, CER2, ATSAC1B, AT1G54240, AT4G16195, SAE2, AT1G63530, AT3G50010, AT5G38250, TUA4, AT2G36695, SDG29, COX19-2, AT1G53330, AT1G70810, AT4G18465, RPL12-C, AT1G56540, AT2G14160, ARFD1B, AT1G02410, MED10A, SCRL21,
AT5G48770, AT1G72870, AT5G39090, AT5G37210, AT4G02200, AT3G01740, FLA14, AT3G51440, AT1G05575, AT5G28295, AT1G58808, GLB3, AT4G26310, AT2G28990, AT2G22030, CSD2, MC2, AT5G05400, CYP705A12, AT1G48070, AT1G19390, AT1G12400, RLP13, NUDX27, CRK11,
CARA, AT2G36255, AT3G54925, E2F1, AT4G18000, AT2G16595, AT5G53940, AT1G30720, AT5G22560, AT1G45236, MLH1, WAKL4, PDE149, AT5G19230, EMB3127, AT2G19060, EMB3144, AT5G25440, PSF1, AT1G13470, AT4G13130, AT5G45000, AT5G19210, SRS2, EDA3,
AT2G27590, AT3G57480, AT3G02290, AT5G25010, AT5G14020, GATA14, AT3G25400, AT1G44020, AT4G23515, AT2G22370, AT5G66390, AT1G07473, COPT5, AT5G15000, AT3G17225, CYP704A2, AT1G45242, AT1G27890, PP2-A3, RLP15, AT1G30540, AT2G30660, AT5G55132, AT1G76120, AT3G47550,
AT2G21550, AT3G22030, AT5G25450, MAPKKK14, AT2G21480, AT2G16530, AT1G53635, AT3G03570, MVD1, AT5G56770, PP2-B5, AT1G29179, AT1G28740, AT3G12050, AT2G27780, EMB3137, AT5G60760, AT1G17610, HLECRK, AT4G20630, AT4G13860, CYP705A9, COAB, AT3G49540, PH1,
PROPEP3, AT5G43960, AT3G58610, AT1G69900, FBH1, AT5G36930, AT3G14740, MLO14, AT1G53625, AT5G41920, AT3G06880, AT2G01560, NPSN12, RLP9, AT1G45238, AT2G18690, ADR1-L1, AT3G50190, ABCG42, AT1G49790, ATCHX8, EDA8, AGL66, AT1G20870, AT3G43890,
AT2G22426, AT5G59680, AT1G64680, AT5G63040, TI1, AGP26, AT2G33940, AT5G25270, AT2G30840, CML37, NRPD2B, MRPL11, AT5G39770, AT2G32170, AT2G15327, AT5G20660, AT2G21850, NUDT5, LUL3, PUP8, AT3G17460, AT5G47980, OGG1, AT3G46140, AT2G35910,
AT4G20580, AT1G61400, EMB2744, emb2739, KCS7, AT2G46915, CRK34, UPS5, AT3G27416, AT1G53350, TPR1, AT1G14960, PERK3, AT5G48440, AT4G20550, AT1G66090, AT5G65533, AT5G11500, AT1G53325, LOV1, AT2G04680, TOP3A, AT4G03460, UMAMIT37, FKF1,
CYP71A14, AT5G46780, AT1G28830, AT4G08960, CHR17, RTL1, AT4G08360, AT2G28270, AT5G27020, AT5G66240, AT3G20380, AT5G10820, FUR1, UGT71D1, AT1G10340, OTP86, AT1G52460, AT3G55410, AT3G22850, CBL7, AT5G51180, ckl4, AT4G12010, AT1G55430, AT5G08460,
ARF1, POLA2, AT5G35510, AT4G32360, AT4G34180, AT1G53366, AT2G33910, AT1G24200, AT3G47543, NAC062, AT5G27010, AT5G39850, AT3G13228, AT1G11050, SCRL19, AT3G09480, AT4G33620, AT5G54370, FCLY, AT5G46260, MIR173, SDH2-3, AT2G06025, HAG2, AT1G61470,
AT1G63860, AT1G68470, AT5G18160, WRKY19, AT3G46600, AT1G33250, AT1G63740, UGT72B3, AT1G35625, emb1513, AT3G03560, AT1G61353, SPT42, AT3G46170, AT1G55980, AT5G51410, CYP71A20, AT3G22000, BIA1, FH19, CYP76C4, HSFA8, MKS1, AT1G28800, LCR39,
AT1G22570, AT5G38610, GAUT6, CLL1, AT3G01730, CYP81D3, ABCI12, AT1G16225, AT5G18630, AT3G22053, AT5G13030, AT1G66780, AT2G28970, AT4G20540, AT3G51330, CYP705A8, AT3G57640, AT5G36925, AT3G45450, AT1G65845, AT5G39250, TAS1C, AT1G48080, AT3G60790, AT5G18360,
HCF153, AT1G31080, RGXT2, AT4G23500, ACLA-1, sks4, LHCB3, AT5G58720, AT4G20670, AT3G58960, AT4G00955, APRL5, AT1G28840, PRX52, AT3G14140, AT3G23325, AT1G28510, AT1G45246, AT2G45500, LECRKA4.1, NodGS, AT1G22330, AT3G47090, KAT3, AT1G72860,
CYP705A13, AT1G15810, SIG2, AT2G31862, CAF1b, AT2G33847, DTA4, AT2G37120, AT1G54200, SYP42, AT3G52710, HVA22C, AT5G64540, UBC33, AT4G20600, AT3G21990, AT1G28950, AT1G30910, AT3G12650, AT3G59695, AT1G28900, AT5G06190, AT1G23510, AT4G20590, AT1G07470,
AT5G13950, MS2, AT3G63360, AT4G18460, AT5G44910, TOM22-V, AT3G44400, AT3G57700, AT3G09490, AT3G13500, AT2G02610, AT5G40860, AT1G17270, AT1G02405, AT5G55600, LPA1, AT1G59950, AT3G04721, AT4G11630, AT1G33610, AT1G14820, ALF5, AT1G28750
